Glycerophospholipid metabolism in Rickettsiella grylli

Class: Membrane lipid metabolism. Proteins placed by automatic annotation (unreviewed entries).

Member: glycerol-3-phosphate dehydrogenase [NAD(P)(+)] (EC 1.1.1.94); glycerol-3-phosphate dehydrogenase (NAD(+)) (EC 1.1.1.8). Genes: gpsA (RICGR_1269, A8PPD1)
  sn-glycerol 3-phosphate + NAD(+) = dihydroxyacetone phosphate + NADH + H(+) [RHEA:11092]
  sn-glycerol 3-phosphate + NADP(+) = dihydroxyacetone phosphate + NADPH + H(+) [RHEA:11096]
